Pyridoxal 5'-phosphate salvage in Malurus elegans

Class: Cofactor metabolism. Proteins placed by automatic annotation (unreviewed entries).

Sub-pathway: pyridoxal 5'-phosphate from pyridoxal
Step 1 of 1: pyridoxal kinase (EC 2.7.1.35). Genes: Pdxk (MALELE_R02871, A0A7K6GTZ2)
  pyridoxal + ATP = pyridoxal 5'-phosphate + ADP + H(+) [RHEA:10224]
  pyridoxine + ATP = pyridoxine 5'-phosphate + ADP + H(+) [RHEA:25108]
  pyridoxamine + ATP = pyridoxamine 5'-phosphate + ADP + H(+) [RHEA:25104]

Not placed at a step:
Other members. Genes: Pnpo (MALELE_R01175, A0A7K6GHU0)
